# Carotenoid biosynthesis - Metallosphaera cuprina
KEGG pathway mcn00906
Organism: Metallosphaera cuprina (Prokaryotes > Archaea > Thermoproteota > Metallosphaera)
Projected from a reference pathway through KEGG orthologs, so not all of it need apply to this organism.
Class: Metabolism > Metabolism of terpenoids and polyketides

Lycopene biosynthesis, geranylgeranyl-PP => lycopene (module M00097, complete in this genome)
(1) Geranylgeranyl diphosphate => Prephytoene diphosphate. 2 Geranylgeranyl diphosphate <=> Diphosphate + Prephytoene diphosphate (R02065, EC 2.5.1.32). Catalysed by 15-cis-phytoene synthase: Mcup_1039.
(2) Prephytoene diphosphate => 15-cis-Phytoene. Prephytoene diphosphate <=> Diphosphate + 15-cis-Phytoene (R04218, EC 2.5.1.32). Catalysed by 15-cis-phytoene synthase: Mcup_1039.
(3) 15-cis-Phytoene => 15,9'-dicis-Phytofluene. Reaction R09653. No gene is listed for this step.
(4) 15,9'-dicis-Phytofluene => 9,15,9'-tricis-zeta-Carotene. Reaction R09654. No gene is listed for this step.
(5) 9,15,9'-tricis-zeta-Carotene => 9,9'-dicis-zeta-Carotene. Reaction R09655. No gene is listed for this step.
(6) 9,9'-dicis-zeta-Carotene => 7,9,9'-tricis-Neurosporene. Reaction R09656. No gene is listed for this step.
(7) 7,9,9'-tricis-Neurosporene => 7,9,7',9'-tetracis-Lycopene. Reaction R09658. No gene is listed for this step.
(8) 7,9,7',9'-tetracis-Lycopene => Lycopene. Reaction R07512. No gene is listed for this step.
(9) From the product of step 2: 15-cis-Phytoene => all-trans-Phytofluene. 15-cis-Phytoene + Acceptor <=> all-trans-Phytofluene + Reduced acceptor (R09692, EC 1.3.99.28, 1.3.99.29, 1.3.99.31). Catalysed by phytoene desaturase: Mcup_1041.
(10) all-trans-Phytofluene => all-trans-zeta-Carotene. all-trans-Phytofluene + Acceptor <=> all-trans-zeta-Carotene + Reduced acceptor (R04787, EC 1.3.99.28, 1.3.99.29, 1.3.99.31). Catalysed by phytoene desaturase: Mcup_1041.
(11) all-trans-zeta-Carotene => all-trans-Neurosporene. all-trans-zeta-Carotene + Reduced acceptor + Oxygen <=> all-trans-Neurosporene + 2 H2O + Acceptor (R04798, EC 1.3.99.26, 1.3.99.28, 1.3.99.31). Catalysed by phytoene desaturase: Mcup_1041.
(12) all-trans-Neurosporene => Lycopene. all-trans-Neurosporene + Reduced acceptor + Oxygen <=> Lycopene + Acceptor + 2 H2O (R04800, EC 1.3.99.26, 1.3.99.31). Catalysed by phytoene desaturase: Mcup_1041.

Zeaxanthin biosynthesis, lycopene => beta-carotene => zeaxanthin (module M01045, partly present)
(1) Lycopene => gamma-Carotene. Reaction R05341. No gene is listed for this step.
(2) gamma-Carotene => beta-Carotene. Reaction R03824. No gene is listed for this step.
(3) beta-Carotene => beta-Cryptoxanthin. beta-Carotene + 2 Reduced ferredoxin + H+ + Oxygen <=> beta-Cryptoxanthin + 2 Oxidized ferredoxin + H2O (R07558, EC 1.14.15.24). Catalysed by beta-carotene 3-hydroxylase: Mcup_1040.
(4) beta-Cryptoxanthin => Zeaxanthin. beta-Cryptoxanthin + 2 Reduced ferredoxin + H+ + Oxygen <=> Zeaxanthin + 2 Oxidized ferredoxin + H2O (R07559, EC 1.14.15.24). Catalysed by beta-carotene 3-hydroxylase: Mcup_1040.

Further reactions
* alpha-Carotene => Zeinoxanthin. alpha-Carotene + 2 Reduced ferredoxin + H+ + Oxygen <=> Zeinoxanthin + 2 Oxidized ferredoxin + H2O (R07530, EC 1.14.15.24). Catalysed by beta-carotene 3-hydroxylase: Mcup_1040.
* Canthaxanthin => Phoenicoxanthin. Canthaxanthin + 2 Reduced ferredoxin + H+ + Oxygen <=> Phoenicoxanthin + 2 Oxidized ferredoxin + H2O (R07568, EC 1.14.15.24). Catalysed by beta-carotene 3-hydroxylase: Mcup_1040.
* Phoenicoxanthin => Astaxanthin. Phoenicoxanthin + 2 Reduced ferredoxin + H+ + Oxygen <=> Astaxanthin + 2 Oxidized ferredoxin + H2O (R07572, EC 1.14.15.24). Catalysed by beta-carotene 3-hydroxylase: Mcup_1040.
* Prephytoene diphosphate => 15-cis-Phytoene. Prephytoene diphosphate <=> all-trans-Phytoene + Diphosphate (R07270, EC 2.5.1.32). Catalysed by 15-cis-phytoene synthase: Mcup_1039.
* alpha-Cryptoxanthin => Lutein. alpha-Cryptoxanthin + 2 Reduced ferredoxin + H+ + Oxygen <=> Lutein + 2 Oxidized ferredoxin + H2O (R07851, EC 1.14.15.24). Catalysed by beta-carotene 3-hydroxylase: Mcup_1040.
* Echinenone => 3'-Hydroxyechinenone. Echinenone + 2 Reduced ferredoxin + H+ + Oxygen <=> 3'-Hydroxyechinenone + 2 Oxidized ferredoxin + H2O (R07561, EC 1.14.15.24). Catalysed by beta-carotene 3-hydroxylase: Mcup_1040.
* 3'-Hydroxyechinenone => Adonixanthin. 3'-Hydroxyechinenone + 2 Reduced ferredoxin + H+ + Oxygen <=> Adonixanthin + 2 Oxidized ferredoxin + H2O (R07569, EC 1.14.15.24). Catalysed by beta-carotene 3-hydroxylase: Mcup_1040.
* Echinenone => 3-Hydroxyechinenone. Echinenone + 2 Reduced ferredoxin + H+ + Oxygen <=> 3-Hydroxyechinenone + 2 Oxidized ferredoxin + H2O (R07562, EC 1.14.15.24). Catalysed by beta-carotene 3-hydroxylase: Mcup_1040.
* 3-Hydroxyechinenone => Adonixanthin. 3-Hydroxyechinenone + 2 Reduced ferredoxin + H+ + Oxygen <=> Adonixanthin + 2 Oxidized ferredoxin + H2O (R07570, EC 1.14.15.24). Catalysed by beta-carotene 3-hydroxylase: Mcup_1040.

Modules complete in this genome
* Lycopene biosynthesis, geranylgeranyl-PP => lycopene (M00097)
